Organism: Arabidopsis thaliana
Source: MapMan bin assignment (MapMan store resource 532)

Genes assigned to this bin (1):
- PSAN (photosystem I reaction center subunit PSI-N, chloroplast, putative / PSI-N, putative (PSAN))

MapMan bin: Photosynthesis > photophosphorylation > photosystem I > PS-I complex > component PsaN
Identifier: 1.1.4.2.14
Parent bin: Photosynthesis > photophosphorylation > photosystem I > PS-I complex
